MapMan bin: Phytohormone action > gibberellin > perception and signal transduction > receptor protein (GID1)
Species: Calamus simplicifolius
Database: MapMan bin assignment (PLAZA 5.0)
Identifier: 11.6.2.1
Parent bin: Phytohormone action > gibberellin > perception and signal transduction

Genes assigned to this bin (1):
- CALSI_Maker00008973
